Organism: Candidatus Brocadia sapporoensis. Proteins placed by automatic annotation (unreviewed entries).

Member: lipid IVA 3-deoxy-D-manno-octulosonic acid transferase (EC 2.4.99.12). Genes: BIY37_00920 (A0A1V6M378)
  lipid IVA (E. coli) + CMP-3-deoxy-beta-D-manno-octulosonate = alpha-Kdo-(2->6)-lipid IVA (E. coli) + CMP + H(+) [RHEA:28066]

Pathway: LPS core biosynthesis (bacterial outer membrane biogenesis) in Candidatus Brocadia sapporoensis.
